Cholesterol metabolism in Haemonchus contortus
Subsystem of Haecon_GEMv0.1 (haecon-GEM), a genome-scale metabolic model of Haemonchus contortus. It holds 33 reactions and 11 genes.

1. acetyl-CoA:acetoacetyl-CoA C-acetyltransferase (thioester-hydrolysing, carboxymethyl-forming), EC 2.3.3.10
   acetoacetyl-CoA + acetyl-CoA + H2O => CoA + H+ + HMG-CoA  (cytosol)
   Genes: V3C99_015195
   Evidence: PMID 7913309, 11087424, 11108725, 1358203, 7893153

2. ATP:(R)-5-diphosphomevalonate carboxy-lyase (adding ATP, EC 4.1.1.33
   (R)-5-diphosphomevalonate + ATP => ADP + CO2 + isopentenyl-pPP + Pi  (cytosol)
   Genes: V3C99_010855
   Evidence: PMID 8626466, 11108725, 12121718, 12520181, 12736493, 12913254, 14972328, 15467276, 17180682, 9375384

3. Dimethylallyl-diphosphate:isopentenyl-diphosphate dimethylallyltranstransferase, EC 2.5.1.1, 2.5.1.10, 2.5.1.29
   dimethylallyl-PP + isopentenyl-pPP => geranyl-PP + PPi  (cytosol)
   Genes: V3C99_004842
   Evidence: PMID 10026212, 9741684, 16684881, 11108725, 12121718, 17180682, 7295734, 8119922, 8188698

4. Geranyl-diphosphate:isopentenyl-diphosphate geranyltrans-transferase, EC 2.5.1.1, 2.5.1.10, 2.5.1.29
   geranyl-PP + isopentenyl-pPP => farnesyl-PP + PPi  (cytosol)
   Genes: V3C99_004842
   Evidence: PMID 10026212, 9741684, 16684881, 11108725, 12121718, 17180682, 7295734, 8119922, 8188698

5. MAR01570, EC 1.3.1.72
   H+ + NADPH + zymosterol => cholestenol + NADP+  (cytosol)
   Genes: V3C99_011012
   Evidence: PMID 12162789, 9291139, 9638657

6. (S)-3-hydroxy-3-methylglutaryl-CoA acetoacetate-lyase (acetyl-CoA-forming), EC 4.1.3.4
   HMG-CoA => acetoacetate + acetyl-CoA  (mitochondria)
   Genes: V3C99_018973
   Evidence: PMID 8440722, 164460

7. acetyl-CoA:acetyl-CoA C-acetyltransferase, EC 2.3.1.9
   acetoacetyl-CoA + CoA <=> 2 acetyl-CoA  (peroxisome)
   Genes: V3C99_000507
   Evidence: PMID 10064897, 10806397, 1121274, 11330060, 15733928, 1679347, 16927236, 17236799, 1735445, 1979337, 3194209, 6131897, 6378901, 7911016, 8241273

8. (R)-Mevalonate:NADP+ oxidoreductase (CoA acylating), EC 1.1.1.34
   2 H+ + HMG-CoA + 2 NADPH => (R)-mevalonate + CoA + 2 NADP+  (peroxisome)
   Genes: V3C99_011395
   Evidence: PMID 10698924, 11108725, 12454262, 3745272, 3883347

9. Mevalonate Kinase (ATP), EC 2.7.1.36
   (R)-mevalonate + ATP => ADP + H+ + (R)-5-phosphomevalonate  (peroxisome)
   Genes: V3C99_001163
   Evidence: PMID 11111079

10. Phosphomevalonate Kinase, EC 2.7.4.2
   ATP + (R)-5-phosphomevalonate => ADP + (R)-5-diphosphomevalonate  (peroxisome)
   Genes: V3C99_016290
   Evidence: PMID 11111079

11. Diphosphomevalonate Decarboxylase, EC 4.1.1.33
   ATP + (R)-5-diphosphomevalonate => ADP + CO2 + isopentenyl-pPP + Pi  (peroxisome)
   Genes: V3C99_010855
   Evidence: PMID 8188698

12. Dimethylallyltranstransferase, EC 2.5.1.1
   isopentenyl-pPP + dimethylallyl-PP => PPi + geranyl-PP  (peroxisome)
   Genes: V3C99_004842
   Evidence: PMID 8188698

13. Geranyltranstransferase, EC 2.5.1.10
   isopentenyl-pPP + geranyl-PP => PPi + farnesyl-PP  (peroxisome)
   Genes: V3C99_004842
   Evidence: PMID 8188698

14. C-3 Sterol Keto Reductase (Zymosterol), EC 4.2.1.17
   H+ + NADPH + Zymosterol Intermediate 2 => NADP+ + zymosterol  (endoplasmic reticulum)
   Genes: V3C99_011642
   Evidence: PMID 12829805

15. Delta24-Sterol Reductase, EC 1.3.1.72
   H+ + NADPH + zymosterol <=> NADP+ + cholestenol  (endoplasmic reticulum)
   Genes: V3C99_011012
   Evidence: PMID 12162789, 9291139, 9638657

16. 24-Dehydrocholesterol Reductase [Precursor], EC 2.3.1.42
   FADH2 + desmosterol => cholesterol + FAD  (endoplasmic reticulum)
   Genes: V3C99_011012
   Evidence: PMID 17984220, 19520779, 19520780

17. Hydroxymethylglutaryl Coenzyme A Reductase (Ir), EC 1.1.1.88
   2 H+ + 2 NADPH + HMG-CoA => CoA + 2 NADP+ + (R)-mevalonate  (endoplasmic reticulum)
   Genes: V3C99_011395
   Evidence: PMID 2991281

18. Hydroxymethylglutaryl Coenzyme A Lyase, EC 4.1.3.4
   HMG-CoA => acetyl-CoA + acetoacetate  (peroxisome)
   Genes: V3C99_018973
   Evidence: PMID 11111079

19. Cholesterol Monooxygenase
   cholesterol + H+ + NADPH + O2 <=> H2O + NADP+ + 20-hydroxycholesterol  (mitochondria)
   Evidence: PMID 1525048

20. Lanosterol D24-Reductase, EC 1.3.1.72
   NADP+ + lathosterol <=> H+ + NADPH + 5alpha-cholesta-7,24-dien-3beta-ol  (endoplasmic reticulum)
   Genes: V3C99_011012
   Evidence: PMID 7946524

21. Methylsterol Monooxygenase, EC 1.14.13.72
   H+ + NADPH + 2 O2 + 14-demethyllanosterol => 2 H2O + NADP+ + 4alpha-carboxy-4beta-methyl-5alpha-cholesta-8,24-dien-3beta-ol  (endoplasmic reticulum)
   Evidence: PMID 14653780, 6299366, 7430141

22. Biosynthesis of Steroids Enzyme Catalyzed
   2 H2O + 4alpha-methylzymosterol => CO2 + 6 H+ + zymosterol  (endoplasmic reticulum)
   Evidence: PMID 11108725

23. MAR03419, EC 1.1.1.35
   H+ + NADPH + desmosterol <=> NADP+ + cholesterol  (nucleus)
   Evidence: PMID 11111101

24. MAR03536
   3 24,25-dihydrolanosterol + CO2 <=> 2 H2O + 3 4,4-Dimethylcholesta-8(9),14-Dien-3Beta-Ol + 4 One Carbon Unit  (cytosol)
   Evidence: PMID 11111101

25. MAR03598
   CO2 + 3 lanosterol => 3 4,4-dimethyl-5alpha-cholesta-8,14,24-trien-3beta-ol + 2 H2O + 4 One Carbon Unit  (cytosol)
   Evidence: PMID 11111101

26. Desmosterol Reductase
   H+ + NADPH + desmosterol => cholesterol + NADP+  (endoplasmic reticulum)
   Genes: V3C99_011012
   Evidence: PMID 17015489, 18216769, 6833883, 11229876

27. Hydrolysis of 1-Gamma-Linolenoyl-Cholesterol, Cholesterol-Ester (18:3, Delta 6, 9, 12), EC 3.1.1.13
   H2O + 1-Gamma-Linolenoyl-Cholesterol, Cholesterol-Ester (18:3, Delta 6, 9, 12) => cholesterol + gamma-linolenate + H+  (lysosome)
   Genes: V3C99_014168
   Evidence: PMID 377822

28. Hydrolysis of 1-Linoleoyl-Cholesterol, Cholesterol-Ester (18:2, Delta 9, 12), EC 3.1.1.13
   H2O + 1-Linoleoyl-Cholesterol, Cholesterol-Ester (18:2, Delta 9, 12) => cholesterol + H+ + linoleate  (lysosome)
   Genes: V3C99_014168
   Evidence: PMID 377822

29. Hydrolysis of 1-Vaccenoyl-Cholesterol, Cholesterol-Ester (18:1, Delta 11), EC 3.1.1.13
   H2O + 1-Vaccenoyl-Cholesterol, Cholesterol-Ester (18:1, Delta 11) => cholesterol + cis-vaccenic acid + H+  (lysosome)
   Genes: V3C99_014168
   Evidence: PMID 377822

30. Hydrolysis of 1-Timnodnoyl-Cholesterol, Cholesterol-Ester (20:5, Delta 5, 8, 11, 14, 17), EC 3.1.1.13
   H2O + 1-Timnodnoyl-Cholesterol, Cholesterol-Ester (20:5, Delta 5,8,11,14,17) => cholesterol + EPA + H+  (lysosome)
   Genes: V3C99_014168
   Evidence: PMID 377822

31. Hydrolysis of Cholesteryl Arachidonate, Cholesterol-Ester (20:4, Delta 5, 8, 11, 14), EC 3.1.1.13
   H2O + Cholesteryl Arachidonate, Cholesterol-Ester (20:4, Delta 5,8,11,14) => arachidonate + cholesterol + H+  (lysosome)
   Genes: V3C99_014168
   Evidence: PMID 377822

32. Hydrolysis of Cholesteryl Docosahexanoate, Cholesterol-Ester (22:6, Delta 4, 7, 10, 13, 16, 19), EC 3.1.1.13
   H2O + Cholesteryl Docosahexanoate, Cholesterol-Ester (22:6, Delta 4,7,10,13,16,19) => cholesterol + DHA + H+  (lysosome)
   Genes: V3C99_014168
   Evidence: PMID 377822

33. Formation of Mevalonate-Lactone
   (R)-mevalonate + H+ => H2O + Mevalonate-Lactone  (cytosol)
   Evidence: PMID 11522061

Genes: V3C99_015195, V3C99_010855, V3C99_004842, V3C99_011012, V3C99_018973, V3C99_000507, V3C99_011395, V3C99_011642, V3C99_001163, V3C99_016290, V3C99_014168